Ubiquinone biosynthesis in Aspergillus indologenus CBS 114.80

Class: Cofactor biosynthesis. Proteins placed by automatic annotation (unreviewed entries).

Member: 2-methoxy-6-polyprenyl-1,4-benzoquinol methylase (EC 2.1.1.201). Genes: COQ5 (BP00DRAFT_332044, A0A2V5IR36)
  a 2-methoxy-6-(all-trans-polyprenyl)benzene-1,4-diol + S-adenosyl-L-methionine = a 5-methoxy-2-methyl-3-(all-trans-polyprenyl)benzene-1,4-diol + S-adenosyl-L-homocysteine + H(+) [RHEA:28286]
Member: 3-demethylubiquinol 3-O-methyltransferase (EC 2.1.1.64); polyprenyldihydroxybenzoate methyltransferase (EC 2.1.1.114). Genes: COQ3 (BP00DRAFT_422899, A0A2V5IEZ3)
  a 3-demethylubiquinol + S-adenosyl-L-methionine = a ubiquinol + S-adenosyl-L-homocysteine + H(+) [RHEA:44380]
  a 3-demethylubiquinone + S-adenosyl-L-methionine = a ubiquinone + S-adenosyl-L-homocysteine [RHEA:81215]
  a 3,4-dihydroxy-5-(all-trans-polyprenyl)benzoate + S-adenosyl-L-methionine = a 4-hydroxy-3-methoxy-5-(all-trans-polyprenyl)benzoate + S-adenosyl-L-homocysteine + H(+) [RHEA:44452]
Member: 4-hydroxybenzoate polyprenyltransferase (EC 2.5.1.39). Genes: BP00DRAFT_346143 (A0A2V5I148)
  an all-trans-polyprenyl diphosphate + 4-hydroxybenzoate = a 4-hydroxy-3-(all-trans-polyprenyl)benzoate + diphosphate [RHEA:44504]
Member: 3-demethoxyubiquinol 3-hydroxylase (EC 1.14.99.60). Genes: COQ7 (BP00DRAFT_400296, A0A2V5IZ43)
  a 5-methoxy-2-methyl-3-(all-trans-polyprenyl)benzene-1,4-diol + AH2 + O2 = a 3-demethylubiquinol + A + H2O [RHEA:50908]
Member: 4-hydroxy-3-methoxy-5-polyprenylbenzoate decarboxylase (EC 4.1.1.130). Genes: COQ4 (BP00DRAFT_431601, A0A2V5HMS4)
  a 4-hydroxy-3-methoxy-5-(all-trans-polyprenyl)benzoate + H(+) = a 2-methoxy-6-(all-trans-polyprenyl)phenol + CO2 [RHEA:81179]
Member: 4-hydroxy-3-polyprenylbenzoate 5-hydroxylase (EC 1.14.15.45); 2-methoxy-6-polyprenylphenol 4-hydroxylase (EC 1.14.15.46). Genes: COQ6 (BP00DRAFT_403280, A0A2V5HV32)
  a 4-hydroxy-3-(all-trans-polyprenyl)benzoate + 2 reduced [2Fe-2S]-[ferredoxin] + O2 + 2 H(+) = a 3,4-dihydroxy-5-(all-trans-polyprenyl)benzoate + 2 oxidized [2Fe-2S]-[ferredoxin] + H2O [RHEA:81195]
  a 2-methoxy-6-(all-trans-polyprenyl)phenol + 2 reduced [2Fe-2S]-[ferredoxin] + O2 + 2 H(+) = a 2-methoxy-6-(all-trans-polyprenyl)benzene-1,4-diol + 2 oxidized [2Fe-2S]-[ferredoxin] + H2O [RHEA:81183]
Other members. Genes: BP00DRAFT_487164 (A0A2V5I1M5)
